MapMan bin: Vesicle trafficking > post-Golgi trafficking > vesicle tethering > HOPS/CORVET tethering complexes > component VPS16/VCL1
Species: Lotus japonicus
Database: MapMan bin assignment (PLAZA 5.0)
Identifier: 22.3.4.9.2
Parent bin: Vesicle trafficking > post-Golgi trafficking > vesicle tethering > HOPS/CORVET tethering complexes

Genes assigned to this bin (1):
- Lj6g0014906
